Alpha-ribazole biosynthesis in Paraburkholderia polaris

Class: Nucleoside biosynthesis. Proteins placed by automatic annotation (unreviewed entries).

Sub-pathway: alpha-ribazole from 5,6-dimethylbenzimidazole
Step 1 of 2: nicotinate-nucleotide--dimethylbenzimidazole phosphoribosyltransferase (EC 2.4.2.21). Genes: cobT (HHL24_25780, A0A848IJ78)
  5,6-dimethylbenzimidazole + nicotinate beta-D-ribonucleotide = alpha-ribazole 5'-phosphate + nicotinate + H(+) [RHEA:11196]
